MapMan bin: Photosynthesis > photophosphorylation > linear electron flow > ferredoxin-NADP reductase (FNR) activity > FNR membrane-tethering > FNR-recruitment protein (TROL)
Species: Davidia involucrata
Database: MapMan bin assignment (PLAZA 5.0)
Identifier: 1.1.5.2.2.1
Parent bin: Photosynthesis > photophosphorylation > linear electron flow > ferredoxin-NADP reductase (FNR) activity > FNR membrane-tethering

Genes assigned to this bin (2):
- Dinv18731
- Dinv32568
